A KEGG organism pathway
Organism: Betaproteobacteria bacterium GR16-43 (Prokaryotes > Bacteria > Betaproteobacteria > unclassified Betaproteobacteria)
The steps and any description are KEGG's general ones. This genome's genes are matched to them by orthology.

Reactions
2,5-Dioxopentanoate => 2-Oxoglutarate. 2,5-Dioxopentanoate + NADP+ + H2O <=> 2-Oxoglutarate + NADPH + H+ (R00264, EC 1.2.1.26). Catalysed by 2,5-dioxopentanoate dehydrogenase: BWI17_13960.
D-Ornithine <=> 5-Amino-2-oxopentanoic acid. D-Ornithine + 2-Oxo acid <=> 5-Amino-2-oxopentanoic acid + D-Amino acid (R02459, EC 2.6.1.21). Catalysed by D-alanine transaminase: BWI17_06115.
D-Arginine <=> 5-Guanidino-2-oxopentanoate. D-Arginine + 2-Oxo acid <=> 5-Guanidino-2-oxopentanoate + D-Amino acid (R02924, EC 2.6.1.21). Catalysed by D-alanine transaminase: BWI17_06115.
L-Alanine <=> D-Alanine (R00401, EC 5.1.1.1). Catalysed by alanine racemase: BWI17_12835.
D-Alanine <=> Pyruvate. D-Alanine + 2-Oxoglutarate <=> Pyruvate + D-Glutamate (R01148, EC 2.6.1.21). Catalysed by D-alanine transaminase: BWI17_06115.
D-Alanine => D-Alanyl-D-alanine. ATP + 2 D-Alanine <=> ADP + Orthophosphate + D-Alanyl-D-alanine (R01150, EC 6.3.2.4). Catalysed by D-alanine-D-alanine ligase: BWI17_01425.
D-Alanine <=> Pyruvate. D-Amino acid + Pyruvate <=> 2-Oxo acid + D-Alanine (R01344, EC 2.6.1.21). Catalysed by D-alanine transaminase: BWI17_06115.
D-Glutamate => UDP-N-acetylmuramoyl-L-alanyl-D-glutamate. ATP + UDP-N-acetylmuramoyl-L-alanine + D-Glutamate <=> ADP + Orthophosphate + UDP-N-acetylmuramoyl-L-alanyl-D-glutamate (R02783, EC 6.3.2.9). Catalysed by UDP-N-acetylmuramoylalanine--D-glutamate ligase: murD (BWI17_01450).
D-Phenylalanine => Phenylpyruvate. D-Phenylalanine + H2O + Quinone <=> Phenylpyruvate + Ammonia + Hydroquinone (R01374, EC 1.4.5.1). Catalysed by D-amino-acid dehydrogenase: BWI17_10105, BWI17_10745.
D-Phenylalanine <=> Phenylpyruvate. D-Phenylalanine + 2-Oxoglutarate <=> Phenylpyruvate + D-Glutamate (R01582, EC 2.6.1.21). Catalysed by D-alanine transaminase: BWI17_06115.
LL-2,6-Diaminoheptanedioate <=> meso-2,6-Diaminoheptanedioate (R02735, EC 5.1.1.7). Catalysed by diaminopimelate epimerase: BWI17_09115.
meso-2,6-Diaminoheptanedioate => L-Lysine. meso-2,6-Diaminoheptanedioate <=> L-Lysine + CO2 (R00451, EC 4.1.1.20). Catalysed by diaminopimelate decarboxylase: BWI17_06035.
D-Lysine => 6-Amino-2-oxohexanoate. D-Lysine + 2-Oxo acid <=> 6-Amino-2-oxohexanoate + D-Amino acid (R02851, EC 2.6.1.21). Catalysed by D-alanine transaminase: BWI17_06115.

Name of this pathway: D-Amino acid metabolism - Betaproteobacteria bacterium GR16-43
KEGG pathway beba00470
Class: Metabolism > Metabolism of other amino acids
